# RNA biosynthesis > organelle machinery > RNA polymerase activities > plastid-encoded RNA polymerase (PEP) complex > essential co-factor components > component PAP2/TAC2

Organism: Medicago truncatula
Source: MapMan bin assignment (PLAZA 5.0)

Genes assigned to this bin (1):
- Medtr4g107210

Identifier: 15.6.1.2.2.2
Parent bin: RNA biosynthesis > organelle machinery > RNA polymerase activities > plastid-encoded RNA polymerase (PEP) complex > essential co-factor components
